# Protein export - Chryseobacterium sp. StRB126
KEGG pathway chz03060
Organism: Chryseobacterium sp. StRB126 (Prokaryotes > Bacteria > Bacteroidota > Chryseobacterium)
The steps and any description are KEGG's general ones. This genome's genes are matched to them by orthology.
Class: Genetic Information Processing > Folding, sorting and degradation

Genes:
CHSO_0658: preprotein translocase subunit SecA [K03070; EC 7.4.2.8]
CHSO_4443: preprotein translocase subunit SecE [K03073]
secG (CHSO_1183): preprotein translocase subunit SecG [K03075]
secY2 (CHSO_0064): preprotein translocase subunit SecY [K03076]
CHSO_1347: signal peptidase I [K03100; EC 3.4.21.89]
CHSO_4678: signal peptidase II [K03101; EC 3.4.23.36]
CHSO_2818: signal recognition particle subunit SRP54 [K03106; EC 3.6.5.4]
CHSO_4180: fused signal recognition particle receptor [K03110]
CHSO_0714: sec-independent protein translocase protein TatA [K03116]
tatC (CHSO_2975): sec-independent protein translocase protein TatC [K03118]
CHSO_4492: preprotein translocase subunit YajC [K03210]
CHSO_4308: YidC/Oxa1 family membrane protein insertase [K03217]
secD (CHSO_1838): SecD/SecF fusion protein [K12257]
